Chromatin organisation > post-translational histone modification > PRC1 bifunctional histone ubiquitination and methylation reader complex > associated factors > methylation reader (Alfin)
Daucus carota, MapMan bin assignment (PLAZA 5.0)

Identifier: 12.3.6.2.2
Parent bin: Chromatin organisation > post-translational histone modification > PRC1 bifunctional histone ubiquitination and methylation reader complex > associated factors

Genes assigned to this bin (12):
- DCAR_000812
- DCAR_003145
- DCAR_003259
- DCAR_004390
- DCAR_007765
- DCAR_011816
- DCAR_022324
- DCAR_024723
- DCAR_026394
- DCAR_028522
- DCAR_028576
- DCAR_028852
